MapMan bin: Plant reproduction > fertilization
Species: Manihot esculenta
Database: MapMan bin assignment (MapMan store resource 540)
Identifier: 28.3
Parent bin: Plant reproduction
Child terms with annotated genes: Plant reproduction > fertilization > pollen tube guidance (5); Plant reproduction > fertilization > gamete membrane fusogen (HAP2) (2); Plant reproduction > fertilization > gamete fusion factor (DMP8-9) (1); Plant reproduction > fertilization > gamete adhesion factor (GEX2) (5); Plant reproduction > fertilization > gamete interaction factor (EC1) (2); Plant reproduction > fertilization > karyogamy factor (GEX1) (1)

Plant reproduction > fertilization > pollen tube guidance (5):
- manes.03g157100
- LOC110610061 (MLO-like protein 10)
- LOC110616118 (MLO-like protein 9)
- LOC110607005 (MLO-like protein 9)
- LOC110608741 (protein GAMETE EXPRESSED 3)

Plant reproduction > fertilization > gamete membrane fusogen (HAP2) (2):
- LOC110619727 (protein HAPLESS 2)
- manes.02g026700

Plant reproduction > fertilization > gamete fusion factor (DMP8-9) (1):
LOC110615845

Plant reproduction > fertilization > gamete adhesion factor (GEX2) (5):
manes.04g045200, manes.04g046500, manes.04g045100, LOC110612536, manes.04g040100

Plant reproduction > fertilization > gamete interaction factor (EC1) (2):
LOC110628030, LOC110628760

Plant reproduction > fertilization > karyogamy factor (GEX1) (1):
- LOC110609888 (protein GAMETE EXPRESSED 1)
